Gut microbiome atlas model msp_0765: One carbon pool by folate
Organism: unclassified Prevotellaceae (metagenomic species pangenome msp_0765)
14 reactions.
The model file names no subsystems; reactions are grouped by the subsystem or pathway that their identifiers have in BiGG, VMH, KEGG or MetaCyc, so a group may be only a fragment of its pathway.

reaction | equation | compartment | EC | gene rule | PMID
5,6,7,8-Tetrahydrofolate:NAD+ oxidoreductase | NADH + H+ + Dihydrofolate => NAD + Tetrahydrofolate | cytosol | 1.5.1.3 | - | -
Formate:tetrahydrofolate ligase (ADP-forming) | ATP + Formate + Tetrahydrofolate => ADP + Phosphate + 10-Formyltetrahydrofolate | cytosol | 3.5.4.9, 6.3.4.3 | - | -
5,10-Methenyltetrahydrofolate 5-hydrolase(decyclizing) | H2O + 5-10-Methenyltetrahydrofolate <=> H+ + 10-Formyltetrahydrofolate | cytosol | 3.5.4.9, 6.3.4.3 | - | -
10-Formyltetrahydrofolate:L-methionyl-tRNA N-formyltransferase | 10-Formyltetrahydrofolate + L-Methionyl-tRNA => H+ + Tetrahydrofolate + N-Formylmethionyl-tRNA | cytosol | 2.1.2.9 | - | -
dihydrofolate reductase | 2 NADP + Tetrahydrofolate => 2 NADPH + 2 H+ + Folate | cytosol | 1.5.1.3 | - | -
5,6,7,8-Tetrahydrofolate:NAD+ oxidoreductase | 2 NAD + Tetrahydrofolate <=> 2 NADH + 2 H+ + Folate | cytosol | 1.5.1.3 | - | -
5,6,7,8-Tetrahydrofolate:NADP+ oxidoreductase | NADPH + H+ + Dihydrofolate => NADP + Tetrahydrofolate | cytosol | 1.5.1.3 | - | -
5,10-methylenetetrahydrofolate:NADP+ oxidoreductase | NADP + 5-10-Methylenetetrahydrofolate <=> NADPH + 5-10-Methenyltetrahydrofolate | cytosol | 1.5.1.5 | - | -
rxn03005 | H2O + 5-10-Methenyltetrahydrofolate + GAR => 2 H+ + Tetrahydrofolate + N-Formyl-GAR | cytosol | 2.1.2.2 | - | -
5-methyltetrahydrofolate:NADP+ oxidoreductase | NADPH + H+ + 5-10-Methylenetetrahydrofolate => NADP + 5-Methyltetrahydrofolate | cytosol | 1.5.1.20, 1.7.99.5 | - | -
Dihydrofolate:NAD+ oxidoreductase | NAD + Dihydrofolate => NADH + H+ + Folate | cytosol | 1.5.1.3 | - | -
Dihydrofolate:NADP+ oxidoreductase | NADP + Dihydrofolate => NADPH + H+ + Folate | cytosol | 1.5.1.3 | - | -
5-Formyltetrahydrofolate cyclo-ligase (ADP-forming) | ATP + 5-Formyltetrahydrofolate => ADP + Phosphate + 5-10-Methenyltetrahydrofolate | cytosol | 6.3.3.2 | - | -
5-methyltetrahydrofolate:NAD+ oxidoreductase | NADH + H+ + 5-10-Methylenetetrahydrofolate => NAD + 5-Methyltetrahydrofolate | cytosol | 1.5.1.20 | - | -